Corynebacterium-Pseudopelargi (paromita98/RECONSTRUCTION-OF-GENOME-SCALE-METABOLIC-MODEL): 2,4,5-trichlorophenoxyacetate degradation
Organism: Corynebacterium pseudopelargi
3 reactions and 5 genes.

reaction | equation | compartment | EC | gene rule | PMID
rxn02141_c0: 3-oxoadipate:NAD+ oxidoreductase | H+ + NADH + Maleylacetate => NAD + 3-Oxoadipate | cytosol | 1.3.1.32 | NZ_CP033898_1_149872_148388 or NZ_CP033898_1_1668525_1667101 or NZ_CP033898_1_1733882_1732407 or NZ_CP033898_1_1740717_1742171 or NZ_CP033898_1_743720_742254 | -
rxn02142_c0: 3-oxoadipate:NADP+ oxidoreductase | H+ + NADPH + Maleylacetate => NADP + 3-Oxoadipate | cytosol | 1.3.1.32 | NZ_CP033898_1_149872_148388 or NZ_CP033898_1_1668525_1667101 or NZ_CP033898_1_1733882_1732407 or NZ_CP033898_1_1740717_1742171 or NZ_CP033898_1_743720_742254 | -
rxn16086_c0: maleylacetate reductase | H+ + NADH + 5-Methylmaleylacetate => NAD + 2-Methyl-3-oxoadipate | cytosol | 1.3.1.32 | NZ_CP033898_1_149872_148388 or NZ_CP033898_1_1668525_1667101 or NZ_CP033898_1_1733882_1732407 or NZ_CP033898_1_1740717_1742171 or NZ_CP033898_1_743720_742254 | -

Genes: NZ_CP033898_1_149872_148388, NZ_CP033898_1_1668525_1667101, NZ_CP033898_1_1733882_1732407, NZ_CP033898_1_1740717_1742171, NZ_CP033898_1_743720_742254